Metabolic network bigg_iEK1008 of Mycobacterium tuberculosis (strain ATCC 25618 / H37Rv): one group of reactions.

- Superoxide dismutase (SPODM): 2 superoxide + 2 H(+) => H2O2 + O2 [cytoplasm]. Genes: sodC or sodA

Group: Oxidoreductases: acting on superoxide as acceptor (EC 1.15)
